MapMan bin: Protein biosynthesis > ribosome biogenesis > small ribosomal subunit (SSU) > SSU proteome > component RPSa
Species: Erigeron canadensis
Database: MapMan bin assignment (PLAZA 5.0)
Identifier: 17.1.3.1.1
Parent bin: Protein biosynthesis > ribosome biogenesis > small ribosomal subunit (SSU) > SSU proteome

Genes assigned to this bin (2):
- ECA234G3452
- ECA247G0814
